Organism: Oryza brachyantha
Source: MapMan bin assignment (PLAZA 5.0)

Genes assigned to this bin (1):
- LOC102722197 (alkaline ceramidase)

MapMan bin: Lipid metabolism > lipid degradation > sphingolipid degradation > ceramidase activities > alkaline ceramidase (ACER)
Identifier: 5.7.5.2.2
Parent bin: Lipid metabolism > lipid degradation > sphingolipid degradation > ceramidase activities
